# Secondary metabolism

Organism: Eragrostis curvula
Source: MapMan bin assignment (PLAZA 5.0)

Secondary metabolism > terpenoids (131):
EJB05_00036, EJB05_00061, EJB05_00070, EJB05_00197, EJB05_00390, EJB05_01816, EJB05_01817, EJB05_01820, EJB05_03100, EJB05_03954, EJB05_03974, EJB05_04713, EJB05_05958, EJB05_06528, EJB05_06530, EJB05_06532, EJB05_06534, EJB05_06537, EJB05_06624, EJB05_06625, EJB05_06628, EJB05_06629, EJB05_07316, EJB05_07453, EJB05_07798,
EJB05_08194, EJB05_08244, EJB05_08621, EJB05_08624, EJB05_08627, EJB05_08781, EJB05_08823, EJB05_08824, EJB05_09381, EJB05_09390, EJB05_09393, EJB05_09402, EJB05_09404, EJB05_09405, EJB05_09407, EJB05_09764, EJB05_09774, EJB05_09882, EJB05_10910, EJB05_11557, EJB05_12111, EJB05_12945, EJB05_13963, EJB05_14773, EJB05_14776,
EJB05_14872, EJB05_15614, EJB05_16060, EJB05_16616, EJB05_16648, EJB05_16884, EJB05_17296, EJB05_18182, EJB05_18951, EJB05_19194, EJB05_19451, EJB05_19517, EJB05_19762, EJB05_20922, EJB05_20929, EJB05_21731, EJB05_21742, EJB05_21744, EJB05_23056, EJB05_23057, EJB05_23504, EJB05_23871, EJB05_24539, EJB05_24758, EJB05_25291,
EJB05_25298, EJB05_25299, EJB05_25439, EJB05_25440, EJB05_27378, EJB05_27811, EJB05_28377, EJB05_28379, EJB05_28637, EJB05_30359, EJB05_31777, EJB05_31935, EJB05_31970, EJB05_35494, EJB05_35516, EJB05_35558, EJB05_35571, EJB05_36610, EJB05_36701, EJB05_37339, EJB05_37366, EJB05_37777, EJB05_39335, EJB05_39610, EJB05_39975,
EJB05_39978, EJB05_39979, EJB05_40881, EJB05_42257, EJB05_42297, EJB05_42429, EJB05_42597, EJB05_43559, EJB05_43919, EJB05_44497, EJB05_44538, EJB05_44826, EJB05_46070, EJB05_46339, EJB05_47115, EJB05_47119, EJB05_47230, EJB05_47420, EJB05_48320, EJB05_49759, EJB05_49767, EJB05_50336, EJB05_50454, EJB05_52864, EJB05_53672,
EJB05_53849, EJB05_54897, EJB05_55494, EJB05_55745, EJB05_56435, EJB05_57932

Secondary metabolism > phenolics (86):
EJB05_01992, EJB05_02813, EJB05_02825, EJB05_03819, EJB05_06121, EJB05_06122, EJB05_07267, EJB05_08209, EJB05_08531, EJB05_09581, EJB05_09595, EJB05_09605, EJB05_12911, EJB05_16684, EJB05_16685, EJB05_16844, EJB05_16951, EJB05_18141, EJB05_19195, EJB05_19609, EJB05_20182, EJB05_20184, EJB05_20188, EJB05_20199, EJB05_20710,
EJB05_20712, EJB05_20713, EJB05_20714, EJB05_22098, EJB05_22278, EJB05_22359, EJB05_22368, EJB05_22415, EJB05_22442, EJB05_22676, EJB05_23605, EJB05_24573, EJB05_24748, EJB05_25573, EJB05_27094, EJB05_27599, EJB05_28309, EJB05_28545, EJB05_29867, EJB05_29902, EJB05_34912, EJB05_34922, EJB05_38270, EJB05_38271, EJB05_38272,
EJB05_38274, EJB05_38348, EJB05_38351, EJB05_38353, EJB05_38696, EJB05_38697, EJB05_38710, EJB05_38711, EJB05_39595, EJB05_39596, EJB05_39707, EJB05_39708, EJB05_39717, EJB05_39718, EJB05_39989, EJB05_41423, EJB05_41559, EJB05_41808, EJB05_44599, EJB05_44609, EJB05_44614, EJB05_45875, EJB05_47536, EJB05_48583, EJB05_48838,
EJB05_49236, EJB05_49784, EJB05_50304, EJB05_50801, EJB05_51954, EJB05_51969, EJB05_51988, EJB05_53755, EJB05_55116, EJB05_55755, EJB05_56488

Secondary metabolism > betaines (2):
EJB05_41128, EJB05_49008

Identifier: 9
Child terms with annotated genes: Secondary metabolism > terpenoids (131); Secondary metabolism > phenolics (86); Secondary metabolism > betaines (2)
